Pentose and glucuronate interconversion in Tianweitania populi

Class: Carbohydrate metabolism. Proteins placed by automatic annotation (unreviewed entries).

Member: mannonate dehydratase (EC 4.2.1.8). Genes: uxuA (GCM10016234_35370, A0A8J3GM96)
  D-mannonate = 2-dehydro-3-deoxy-D-gluconate + H2O [RHEA:20097]
